Target: NANOS1
Organism: Homo sapiens
Evidence: text mining, prediction, high-throughput screens or automatic expansion of pathway diagrams; not curated as such by hand
Identifier: Q8WY41
Protein name: Nanos homolog 1

Text-mined or predicted regulation:
Transcription factors without a cited paper, each regulates transcription of NANOS1: CEBPA, CTCF, E2F1, E2F4, EGR1, ESR1, ETS1, FOS, FOXA1, GATA2, GATA3, MITF, STAT1, TAL1, TFAP2C [PAZAR, DoRothEA confidence D]; CXXC4 [ReMap, DoRothEA confidence D]